A KEGG organism pathway
Organism: Herpailurus yagouaroundi (jaguarundi) (Eukaryotes > Animals > Mammals > Carnivora)
Genes are placed on KEGG's reference pathway by orthology. The organism may not use every step.

## Interactions and regulation (reference wiring, genes placed by orthology)
  CSNK1E phosphorylates PER2.
  PER2 activates the complex of CSNK1E + PER2.
  The complex of CSNK1E + PER2 changes state to the complex of CSNK1E + PER2.
  The complex of CSNK1E + PER2 changes state to the complex of CSNK1E + PER2.
  The complex of CSNK1E + PER2 inhibits the complex of BMAL1 + CLOCK.
  The complex of BMAL1 + CLOCK induces expression of PER2 and HLF.
  HLF induces expression of CLOCK and BMAL1.
  The complex of LSM12 + ATXN2/ATXN2L indirectly activates PER2.

## Genes
  CLOCK (121035444): circadian locomoter output cycles protein kaput isoform X1 [K02223; EC 2.3.1.48]
  BMAL1 (121018189): aryl hydrocarbon receptor nuclear translocator-like protein 1 isoform X1 [K02296]
  PER2 (121014355): period circadian protein homolog 2 isoform X1 [K02633]
  GSK3B (121036286): glycogen synthase kinase-3 beta isoform X1 [K03083; EC 2.7.11.26]
  CSNK1E (121040352): casein kinase I isoform X1 [K08960; EC 2.7.11.1]
  HLF (121044761): hepatic leukemia factor [K09057]
  ATXN2 (121010334): ataxin-2 isoform X1 [K23625]
  ATXN2L (121022485): ataxin-2-like protein isoform X1 [K23625]
  LSM12 (121045084): protein LSM12 [K23643]

Name of this pathway: Circadian rhythm - fly - Herpailurus yagouaroundi (jaguarundi)
KEGG pathway pyu04711
Class: Organismal Systems > Environmental adaptation
